# A6KB64
Organism: Rattus norvegicus (translated from human by orthology)
Evidence: text mining, prediction, high-throughput screens or automatic expansion of pathway diagrams; not curated as such by hand
Identifier: A6KB64

Text-mined or predicted regulation:
Transcription factors without a cited paper, each regulates transcription of A6KB64: A0A8I5ZMQ8, Gata3, Hnf4a [PAZAR, DoRothEA confidence D]; Rad21 [ENCODE-proximal]